# Xylene degradation - Myxococcus fulvus
KEGG pathway mfb00622
Organism: Myxococcus fulvus (Prokaryotes > Bacteria > Myxococcota > Myxococcus)
Derived from the reference map by orthology, which does not show that the pathway is active here.
Class: Metabolism > Xenobiotics biodegradation and metabolism

Reactions:
4-Methylbenzyl alcohol => p-Tolualdehyde. 4-Methylbenzyl alcohol + NAD+ <=> p-Tolualdehyde + NADH + H+ (R05282, EC 1.1.1.90). Catalysed by aryl-alcohol dehydrogenase: MFUL124B02_26295, MFUL124B02_13810.
2-Methylbenzyl alcohol => 2-Methylbenzaldehyde. 2-Methylbenzyl alcohol + NAD+ <=> 2-Methylbenzaldehyde + NADH + H+ (R05348, EC 1.1.1.90). Catalysed by aryl-alcohol dehydrogenase: MFUL124B02_26295, MFUL124B02_13810.
3-Methylbenzyl alcohol => 3-Methylbenzaldehyde. 3-Methylbenzyl alcohol + NAD+ <=> 3-Methylbenzaldehyde + NADH + H+ (R05347, EC 1.1.1.90). Catalysed by aryl-alcohol dehydrogenase: MFUL124B02_26295, MFUL124B02_13810.
2-Hydroxy-5-methyl-cis,cis-muconic semialdehyde => 2-Hydroxy-5-methyl-cis,cis-muconate. 2-Hydroxy-5-methyl-cis,cis-muconic semialdehyde + NAD+ + H2O <=> 2-Hydroxy-5-methyl-cis,cis-muconate + NADH + H+ (R05353, EC 1.2.1.85). Catalysed by aminomuconate-semialdehyde/2-hydroxymuconate-6-semialdehyde dehydrogenase: MFUL124B02_05280.
2-Oxo-5-methyl-cis-muconate => 2-Hydroxy-cis-hex-2,4-dienoate. 2-Oxo-5-methyl-cis-muconate <=> 2-Hydroxy-cis-hex-2,4-dienoate + CO2 (R05374, EC 4.1.1.77). Catalysed by 2-oxo-3-hexenedioate decarboxylase: MFUL124B02_05300.
